Organism: Rattus norvegicus (translated from human by orthology)
Evidence: text mining, prediction, high-throughput screens or automatic expansion of pathway diagrams; not curated as such by hand

Text-mined or predicted regulation:
Transcription factors without a cited paper, each regulates transcription of [this gene product]: A0A8I5ZMQ8, Egr1, Esr1, Ets1, Fos, Hnf4a [PAZAR, DoRothEA confidence D]; E2f4, Mitf [ARACNe-GTEx, PAZAR, DoRothEA confidence D]

Target: A0A8I6A333
Identifier: A0A8I6A333